Organism: Trifolium pratense
Source: MapMan bin assignment (PLAZA 5.0)

ATP-dependent helicase (1):
TPR.G9904

LOS4 helicase-regulatory factor (1):
TPR.G35967

Regulatory factor (1):
TPR.G22583

MapMan bin: RNA processing > messenger ribonucleoparticle (mRNP) export > mRNP remodeling
Identifier: 16.10.3
Parent bin: RNA processing > messenger ribonucleoparticle (mRNP) export
Child terms with annotated genes: RNA processing > messenger ribonucleoparticle (mRNP) export > mRNP remodeling > ATP-dependent helicase (DBP5/LOS4) (1); RNA processing > messenger ribonucleoparticle (mRNP) export > mRNP remodeling > LOS4 helicase-regulatory factor (GLE1) (1); RNA processing > messenger ribonucleoparticle (mRNP) export > mRNP remodeling > regulatory factor (LNO1) (1)
